Organism: Amborella trichopoda
Source: MapMan bin assignment (PLAZA 5.0)

Genes assigned to this bin (1):
- ATR0753G152

MapMan bin: Secondary metabolism > phenolics > flavonoid biosynthesis > anthocyanidins > leucoanthocyanidin reductase
Identifier: 9.2.2.10.4
Parent bin: Secondary metabolism > phenolics > flavonoid biosynthesis > anthocyanidins
